Target: Chd1l
Organism: Rattus norvegicus (translated from human by orthology)
Identifier: A0A8I5ZYW5

Regulation collected from pathway and interaction resources:
Parp1 (Poly [ADP-ribose] polymerase 1) activates Chd1l [BioGRID, DIP, HINT, SPIKE; PMID 22146311, 19666485, 33053171, 35271311]